Pathway: Secondary bile acid biosynthesis - Acinetobacter colistiniresistens
KEGG pathway acoi00121
Organism: Acinetobacter colistiniresistens (Prokaryotes > Bacteria > other Gammaproteobacteria > Acinetobacter)
Projected from a reference pathway through KEGG orthologs, so not all of it need apply to this organism.
Class: Metabolism > Lipid metabolism

[Genes]
  NQU59_15035: linear amide C-N hydrolase [K01442; EC 3.5.1.24]
